# Amino acid metabolism > biosynthesis > pyruvate family > pyruvate-derived amino acids > acetolactate synthase complex > regulatory subunit

Organism: Chara braunii
Source: MapMan bin assignment (PLAZA 5.0)

Genes assigned to this bin (1):
- CBR_g49479

Identifier: 4.1.3.2.1.2
Parent bin: Amino acid metabolism > biosynthesis > pyruvate family > pyruvate-derived amino acids > acetolactate synthase complex
